# Enzyme classification > EC_3 hydrolases > EC_3.5 hydrolase acting on carbon-nitrogen bond, other than peptide bond

Organism: Glycine max
Source: MapMan bin assignment (PLAZA 5.0)

Genes assigned to this bin (5):
- Glyma.13G332633
- LOC100778763 (bifunctional riboflavin biosynthesis protein RIBA 1, chloroplastic)
- LOC100783172 (aminoacylase-1)
- LOC100795684 (bifunctional riboflavin biosynthesis protein RIBA 1, chloroplastic)
- LOC100817383 (aminoacylase-1)

Identifier: 50.3.5
Parent bin: Enzyme classification > EC_3 hydrolases
